MapMan bin: RNA processing > RNA modification > tRNA methylation > TRM7-TRM732/TRM734 tRNA cytidine/guanosine-methyltransferase complex
Species: Secale cereale
Database: MapMan bin assignment (PLAZA 5.0)
Identifier: 16.5.7.2
Parent bin: RNA processing > RNA modification > tRNA methylation
Child terms with annotated genes: RNA processing > RNA modification > tRNA methylation > TRM7-TRM732/TRM734 tRNA cytidine/guanosine-methyltransferase complex > component TRM732 (1); RNA processing > RNA modification > tRNA methylation > TRM7-TRM732/TRM734 tRNA cytidine/guanosine-methyltransferase complex > component TRM734 (1)

RNA processing > RNA modification > tRNA methylation > TRM7-TRM732/TRM734 tRNA cytidine/guanosine-methyltransferase complex > component TRM732 (1):
- GWHGASIY029954

RNA processing > RNA modification > tRNA methylation > TRM7-TRM732/TRM734 tRNA cytidine/guanosine-methyltransferase complex > component TRM734 (1):
- GWHGASIY030435
